Pyrroloquinoline quinone biosynthesis in Paraburkholderia megapolitana

Class: Cofactor biosynthesis. Proteins placed by automatic annotation (unreviewed entries).

Member: pyrroloquinoline-quinone synthase (EC 1.3.3.11). Genes: pqqC (SAMN05192543_104103, A0A1I3KS93)
  6-(2-amino-2-carboxyethyl)-7,8-dioxo-1,2,3,4,7,8-hexahydroquinoline-2,4-dicarboxylate + 3 O2 = pyrroloquinoline quinone + 2 H2O2 + 2 H2O + H(+) [RHEA:10692]
Member: PqqA peptide cyclase (EC 1.21.98.4). Genes: pqqE (SAMN05192543_104105, A0A1I3KSB3)
  [PQQ precursor protein] + S-adenosyl-L-methionine = E-Y cross-linked-[PQQ precursor protein] + 5'-deoxyadenosine + L-methionine + H(+) [RHEA:56836]
Other members. Genes: pqqB (SAMN05192543_104102, A0A1I3KSG7), SAMN05192543_104104 (A0A1I3KSN4)
